A KEGG organism pathway
Organism: Starkeya sp. ORNL1 (Prokaryotes > Bacteria > Alphaproteobacteria > Starkeya)
Genes are placed on KEGG's reference pathway by orthology. The organism may not use every step.

Reactions:
* di-trans,poly-cis-Undecaprenyl diphosphate => di-trans,poly-cis-Undecaprenyl phosphate. di-trans,poly-cis-Undecaprenyl diphosphate + H2O <=> di-trans,poly-cis-Undecaprenyl phosphate + Orthophosphate (R05627, EC 3.6.1.27). Catalysed by undecaprenyl-diphosphatase: G3545_12155; undecaprenyl-diphosphatase: G3545_27300.

Name of this pathway: Teichoic acid biosynthesis - Starkeya sp. ORNL1
KEGG pathway star00552
Class: Metabolism > Glycan biosynthesis and metabolism
